Organism: Carica papaya
Source: PapayaCyc enzyme list, placed on PMN pathways by enzyme name (computationally predicted pathway/genome database)

Reaction steps:
1. citrate + coenzyme A + ATP => oxaloacetate + acetyl-CoA + phosphate + ADP (EC 2.3.3.8)
   enzyme: ATP-citrate synthase, encoded by EVM.TU.SUPERCONTIG_48.211, EVM.TU.SUPERCONTIG_9.56, EVM.TU.SUPERCONTIG_69.74
2. coenzyme A + a [pyruvate dehydrogenase E2 protein] N6-S-acetyldihydrolipoyl-L-lysine => acetyl-CoA + a [pyruvate dehydrogenase E2 protein] N6-dihydrolipoyl-L-lysine (EC 2.3.1.12)
   enzyme: lipoate acetyltransferase, encoded by EVM.TU.SUPERCONTIG_3.118, EVM.TU.SUPERCONTIG_1.184, EVM.TU.SUPERCONTIG_106.32, EVM.TU.SUPERCONTIG_66.53, EVM.TU.SUPERCONTIG_128.57
   follows step 4
3. a [pyruvate dehydrogenase E2 protein] N6-dihydrolipoyl-L-lysine + NAD+ => a [pyruvate dehydrogenase E2 protein] N6-lipoyl-L-lysine + NADH + H+ (EC 1.8.1.4)
   enzyme: dihydrolipoamide dehydrogenase, encoded by EVM.TU.SUPERCONTIG_929.4, EVM.TU.SUPERCONTIG_146.65
4. pyruvate + a [pyruvate dehydrogenase E2 protein] N6-lipoyl-L-lysine + H+ => a [pyruvate dehydrogenase E2 protein] N6-S-acetyldihydrolipoyl-L-lysine + CO2 (EC 1.2.4.1)
   enzyme: pyruvate:[dihydrolipoyllysine-residue acetyltransferase]-lipoyllysine 2-oxidoreductase, encoded by EVM.TU.SUPERCONTIG_246.2, EVM.TU.SUPERCONTIG_4.131, EVM.TU.SUPERCONTIG_4.132, EVM.TU.SUPERCONTIG_40.46, EVM.TU.SUPERCONTIG_5.322, EVM.TU.SUPERCONTIG_99.65, EVM.TU.SUPERCONTIG_123.56, EVM.TU.SUPERCONTIG_193.13

Genes (18): EVM.TU.SUPERCONTIG_48.211, EVM.TU.SUPERCONTIG_9.56, EVM.TU.SUPERCONTIG_69.74, EVM.TU.SUPERCONTIG_3.118, EVM.TU.SUPERCONTIG_1.184, EVM.TU.SUPERCONTIG_106.32, EVM.TU.SUPERCONTIG_66.53, EVM.TU.SUPERCONTIG_128.57, EVM.TU.SUPERCONTIG_929.4, EVM.TU.SUPERCONTIG_146.65, EVM.TU.SUPERCONTIG_246.2, EVM.TU.SUPERCONTIG_4.131, EVM.TU.SUPERCONTIG_4.132, EVM.TU.SUPERCONTIG_40.46, EVM.TU.SUPERCONTIG_5.322, EVM.TU.SUPERCONTIG_99.65, EVM.TU.SUPERCONTIG_123.56, EVM.TU.SUPERCONTIG_193.13

The pathway described above is: superpathway of acetyl-CoA biosynthesis

Identifier: PWY-5173
Pathway class: Acetyl-CoA Biosynthesis
Sub-pathways: acetyl-CoA biosynthesis III (from citrate); pyruvate decarboxylation to acetyl CoA
Linked pathways: pyruvate -> Calvin-Benson-Bassham cycle -> glycolysis IV (plant cytosol)
Evidence in the reference record: curator inference

Summary (from the reference record of this pathway):
Acetyl-CoA is a central metabolite that plays important roles in many aspects of metabolism. In plant cells, there are at least four distinct acetyl-CoA pools in different subcellular compartments, the cytosol, the mitochondrion, the plastid, and the microbody. Each pool is used in the biosynthesis of distinct metabolites in the corresponding subcellular location. The cytosolic acetyl-CoAs are substrates for the synthesis of many secondary metabolites including flavonoids and terpenoids, and very long chain fatty acids which are themselves substrates for storage lipids and cuticle waxes. The mitochondrial acetyl-CoAs feed into the TCA cycle for the generation of energy and reducing power. The plastid acetyl-CoAs serve as precursors of de novo fatty acid biosynthesis. In the glyoxysome, acetyl-CoAs generated from the breakdown of storage lipids are converted to carbohydrates via the glyoxylate cycle and gluconeogenesis. Research advances in the recent years have addressed questions concerning where the individual acetyl-CoA pools are made from, especially for the mitochondrial, plastid and cytosolic pools. In the mitochondrion and plastid, acetyl-CoA is derived from pyruvate by pyruvate dehydrogenase complex composed of three enzyme activities, pyruvate dehydrogenase, dihydrolipoyl acetyltransferase, and dihydrolipoyl dehydrogenase. Pyruvate is generated from glycolysis in the cytosol which then enters the mitochondrion. In the plastid, pyruvate is generated from the Calvin cycle. Plants have two forms of pyruvate dehydrogenase complex, one in the plastid and the other in the mitochondrion. The two complexes differ in many aspects of enzyme characteristics and regulations. In the cytosol, acetyl-CoA is generated from citrate, which itself is derived from the TCA cycle and exported out of the mitochondrion. The conversion of citrate to acetyl-CoA is catalyzed by citrate-ATP lyase. This enzyme activity has only been detected in plants and vertebrates.
